Glycoside Hydrolase family GH13_21

CAZy family.
Mechanism: Retaining a
Clan: GH-H
3D Structure Status: ( β / α ) 8 barrel
Catalytic Nucleophile/Base: Asp (experimental)
Catalytic Proton Donor: Glu (experimental)
Note: New: many members have been assigned to subfamilies as described by Stam et al. (2006) Protein Eng Des Sel. 19, 555-562 (PMID: 17085431)

Activities (name, then the residues and bonds around the reacting bond, then the reactant):
EC 3.2.1.1: amylose endo-a-1,4-glucosidase aDGlcp 1,4 aDGlcp 1,4 aDGlcp 1,4 aDGlcp H2O
EC 3.2.1.20: a-glucosidase [aDGlcp 1,X alcohol H2O
EC 3.2.1.-: acarbose a-1,4-glucosidase aDQuip_4N 1,4 aDGlcp 1,4 DGlcp] H2O
Characterized enzymes:
α-glucosidase Z (EO53_16270;MalZ;b0403), EC 3.2.1.20 - Escherichia coli str. K-12 substr. MG1655; GenBank AIZ92452.1; UniProt P21517; PDB 5BN7
maltodextrin glucosidase (MalZ), EC 3.2.1.20 - Escherichia coli str. K-12 substr. W3110; GenBank BAE76183.1
α-amylase I (TVA I), EC 3.2.1.1 - Thermoactinomyces vulgaris R-47; GenBank BAA02471.1; UniProt Q60053; PDB 1JI1, 1UH2, 1UH3, 1UH4, 2D0F, 2D0G, 2D0H